Organism: Cucumis sativus
Source: MapMan bin assignment (MapMan store resource 536)

Genes assigned to this bin (1):
- csav3_4g023230

MapMan bin: Protein biosynthesis > organelle machinery > mitochondrial ribosome biogenesis > large ribosomal subunit proteome > component uL11m
Identifier: 17.6.1.2.9
Parent bin: Protein biosynthesis > organelle machinery > mitochondrial ribosome biogenesis > large ribosomal subunit proteome
